AMP biosynthesis via de novo pathway in Haladaptatus litoreus

Class: Purine metabolism. Proteins placed by automatic annotation (unreviewed entries).

Sub-pathway: AMP from IMP
Step 1 of 2: adenylosuccinate synthase (EC 6.3.4.4). Genes: purA (SAMN05421858_1019, A0A1N6X7C7)
  IMP + L-aspartate + GTP = N(6)-(1,2-dicarboxyethyl)-AMP + GDP + phosphate + 2 H(+) [RHEA:15753]
Step 2 of 2: adenylosuccinate lyase (EC 4.3.2.2). Genes: SAMN05421858_0442 (A0A1N6VQB6)
  (2S)-2-[5-amino-1-(5-phospho-beta-D-ribosyl)imidazole-4-carboxamido]succinate = 5-amino-1-(5-phospho-beta-D-ribosyl)imidazole-4-carboxamide + fumarate [RHEA:23920]
  N(6)-(1,2-dicarboxyethyl)-AMP = fumarate + AMP [RHEA:16853]
